Ribosome 50S subunit in Wansuia hejianensis NSJ-29

Genome GCF_014337215.1 (Clostridia); 32 of 33 orthologous groups present.

- RplA, Ribosomal protein L1 (COG0081): H9Q79_RS15965 (WP_118646947.1, 230 aa)
- RplB, Ribosomal protein L2 (COG0090): H9Q79_RS09080 (WP_249328119.1, 281 aa)
- RplC, Ribosomal protein L3 (COG0087): H9Q79_RS09095 (WP_118643417.1, 210 aa)
- RplD, Ribosomal protein L4 (COG0088): H9Q79_RS09090 (WP_249328120.1, 206 aa)
- RplE, Ribosomal protein L5 (COG0094): H9Q79_RS09035 (WP_118643441.1, 179 aa)
- RplF, Ribosomal protein L6P/L9E (COG0097): H9Q79_RS09020 (WP_118643447.1, 179 aa)
- RplI, Ribosomal protein L9 (COG0359): H9Q79_RS09150 (WP_118643393.1, 148 aa)
- RplJ, Ribosomal protein L10 (COG0244): H9Q79_RS15970 (WP_118646948.1, 167 aa)
- RplK, Ribosomal protein L11 (COG0080): H9Q79_RS15960 (WP_118646946.1, 141 aa)
- RplL, Ribosomal protein L7/L12 (COG0222): H9Q79_RS15975 (WP_118646949.1, 126 aa)
- RplM, Ribosomal protein L13 (COG0102): H9Q79_RS07575 (WP_118645564.1, 142 aa)
- RplN, Ribosomal protein L14 (COG0093): H9Q79_RS09045 (WP_118643437.1, 122 aa)
- RplO, Ribosomal protein L15 (COG0200): H9Q79_RS09000 (WP_118643455.1, 146 aa)
- RplP, Ribosomal protein L16/L10AE (COG0197): H9Q79_RS09060 (WP_118643431.1, 145 aa)
- RplQ, Ribosomal protein L17 (COG0203): H9Q79_RS08710 (WP_118643125.1, 178 aa)
- RplR, Ribosomal protein L18 (COG0256): H9Q79_RS09015 (WP_118643449.1, 122 aa)
- RplS, Ribosomal protein L19 (COG0335): H9Q79_RS03055 (WP_118647909.1, 115 aa)
- RplT, Ribosomal protein L20 (COG0292): H9Q79_RS16800 (WP_249328770.1, 118 aa)
- RplU, Ribosomal protein L21 (COG0261): H9Q79_RS04800 (WP_249329295.1, 102 aa)
- RplV, Ribosomal protein L22 (COG0091): H9Q79_RS09070 (WP_118643427.1, 128 aa)
- RplW, Ribosomal protein L23 (COG0089): H9Q79_RS09085 (WP_118643421.1, 99 aa)
- RplX, Ribosomal protein L24 (COG0198): H9Q79_RS09040 (WP_118643439.1, 102 aa)
- RpmA, Ribosomal protein L27 (COG0211): H9Q79_RS04790 (WP_118644484.1, 94 aa)
- RpmB, Ribosomal protein L28 (COG0227): H9Q79_RS04970 (WP_118644430.1, 61 aa)
- RpmC, Ribosomal protein L29 (COG0255): H9Q79_RS09055 (WP_118643433.1, 69 aa)
- RpmD, Ribosomal protein L30/L7E (COG1841): H9Q79_RS09005 (WP_118643453.1, 59 aa)
- RpmE, Ribosomal protein L31 (COG0254): H9Q79_RS16450 (WP_118644995.1, 65 aa)
- RpmF, Ribosomal protein L32 (COG0333): H9Q79_RS02470 (WP_118642304.1, 60 aa)
- RpmG, Ribosomal protein L33 (COG0267): H9Q79_RS15945 (WP_118646944.1, 49 aa)
- RpmH, Ribosomal protein L34 (COG0230): H9Q79_RS13945 (WP_118644238.1, 44 aa)
- RpmI, Ribosomal protein L35 (COG0291): H9Q79_RS16795 (WP_118646287.1, 65 aa)
- RpmJ, Ribosomal protein L36 (COG0257): H9Q79_RS08735 (WP_004604068.1, 37 aa)
Not found in this genome: RplY (COG1825)
